Malonyl-CoA biosynthesis in Hanstruepera neustonica

Class: Lipid metabolism. Proteins placed by automatic annotation (unreviewed entries).

Sub-pathway: malonyl-CoA from acetyl-CoA
Step 1 of 1: biotin carboxylase (EC 6.3.4.14). Genes: accC (C1T31_01525, A0A2K1E3I5)
  N(6)-biotinyl-L-lysyl-[protein] + hydrogencarbonate + ATP = N(6)-carboxybiotinyl-L-lysyl-[protein] + ADP + phosphate + H(+) [RHEA:13501]
Step 1 of 1: acetyl-CoA carboxytransferase (EC 2.1.3.15). Genes: accA (C1T31_06995, A0A2K1DZ06), accD (C1T31_03790, A0A2K1E4Q3)
  N(6)-carboxybiotinyl-L-lysyl-[protein] + acetyl-CoA = N(6)-biotinyl-L-lysyl-[protein] + malonyl-CoA [RHEA:54728]

Not placed at a step:
Other members. Genes: accC (C1T31_10270, A0A2K1DWY0)
